# Pantothenate and CoA biosynthesis - Labrenzia sp. THAF35
KEGG pathway labt00770
Organism: Labrenzia sp. THAF35 (Prokaryotes > Bacteria > Alphaproteobacteria > Labrenzia)
Derived from the reference map by orthology, which does not show that the pathway is active here.
Class: Metabolism > Metabolism of cofactors and vitamins

Coenzyme A biosynthesis, pantothenate => CoA (module M00120, complete in this genome):
(1) Pantothenate => D-4'-Phosphopantothenate. ATP + Pantothenate <=> ADP + D-4'-Phosphopantothenate (R03018, EC 2.7.1.33). Catalysed by type I pantothenate kinase: coaA (FIU93_05685).
(2) D-4'-Phosphopantothenate => (R)-4'-Phosphopantothenoyl-L-cysteine. CTP + D-4'-Phosphopantothenate + L-Cysteine <=> CMP + Diphosphate + (R)-4'-Phosphopantothenoyl-L-cysteine (R04231, EC 6.3.2.5). Catalysed by phosphopantothenoylcysteine decarboxylase / phosphopantothenate---cysteine ligase: coaBC (FIU93_05380).
(3) (R)-4'-Phosphopantothenoyl-L-cysteine => Pantetheine 4'-phosphate. (R)-4'-Phosphopantothenoyl-L-cysteine <=> Pantetheine 4'-phosphate + CO2 (R03269, EC 4.1.1.36). Catalysed by phosphopantothenoylcysteine decarboxylase / phosphopantothenate---cysteine ligase: coaBC.
(4) Pantetheine 4'-phosphate <=> Dephospho-CoA. ATP + Pantetheine 4'-phosphate <=> Diphosphate + Dephospho-CoA (R03035, EC 2.7.7.3). Catalysed by pantetheine-phosphate adenylyltransferase: coaD (FIU93_20520).
(5) Dephospho-CoA => CoA. ATP + Dephospho-CoA <=> ADP + CoA (R00130, EC 2.7.1.24). Catalysed by dephospho-CoA kinase: coaE (FIU93_05880).

Pyrimidine degradation, uracil => beta-alanine, thymine => 3-aminoisobutanoate (module M00046, complete in this genome):
(1) Uracil <=> 5,6-Dihydrouracil. 5,6-Dihydrouracil + NAD+ <=> Uracil + NADH + H+ (R00977, EC 1.3.1.1). Catalysed by dihydropyrimidine dehydrogenase (NAD+) subunit PreT: preT (FIU93_04715); dihydropyrimidine dehydrogenase (NAD+) subunit PreA: preA (FIU93_04720).
(2) 5,6-Dihydrouracil => 3-Ureidopropionate. 5,6-Dihydrouracil + H2O <=> 3-Ureidopropionate (R02269, EC 3.5.2.2). Catalysed by dihydropyrimidinase: FIU93_12630, dht (FIU93_20160).
(3) 3-Ureidopropionate => beta-Alanine. 3-Ureidopropionate + H2O <=> beta-Alanine + CO2 + Ammonia (R00905, EC 3.5.1.6). Catalysed by beta-ureidopropionase / N-carbamoyl-L-amino-acid hydrolase: amaB1 (FIU93_18295), amaB2 (FIU93_20170).
(4) New starting compound: Thymine => (R)-5,6-Dihydrothymine. (R)-5,6-Dihydrothymine + NAD+ <=> Thymine + NADH + H+ (R11026, EC 1.3.1.1). Catalysed by dihydropyrimidine dehydrogenase (NAD+) subunit PreT: preT; dihydropyrimidine dehydrogenase (NAD+) subunit PreA: preA.
(5) (R)-5,6-Dihydrothymine => (R)-3-Ureidoisobutyrate. (R)-5,6-Dihydrothymine + H2O <=> (R)-3-Ureidoisobutyrate (R03055, EC 3.5.2.2). Catalysed by dihydropyrimidinase: FIU93_12630, dht.
(6) (R)-3-Ureidoisobutyrate => (R)-3-Amino-2-methylpropanoate. (R)-3-Ureidoisobutyrate + H2O <=> (R)-3-Amino-2-methylpropanoate + CO2 + Ammonia (R04666, EC 3.5.1.6). Catalysed by beta-ureidopropionase / N-carbamoyl-L-amino-acid hydrolase: amaB1, amaB2.

Pantothenate biosynthesis, valine/L-aspartate => pantothenate (module M00119, partly present):
(1) L-Valine <=> 3-Methyl-2-oxobutanoic acid. L-Valine + 2-Oxoglutarate <=> 3-Methyl-2-oxobutanoic acid + L-Glutamate (R01214, EC 2.6.1.42). Catalysed by branched-chain amino acid aminotransferase: ilvE1 (FIU93_13125), ilvE2 (FIU93_17295).
(2) 3-Methyl-2-oxobutanoic acid => 2-Dehydropantoate. 5,10-Methylenetetrahydrofolate + 3-Methyl-2-oxobutanoic acid + H2O <=> Tetrahydrofolate + 2-Dehydropantoate (R01226, EC 2.1.2.11). Catalysed by 3-methyl-2-oxobutanoate hydroxymethyltransferase: panB (FIU93_02635).
(3) 2-Dehydropantoate <=> (R)-Pantoate. Reaction R02472. No gene is listed for this step.
(4) New starting compound: L-Aspartate => beta-Alanine. Reaction R00489. No gene is listed for this step.
(5) (R)-Pantoate + beta-Alanine => Pantothenate. ATP + (R)-Pantoate + beta-Alanine <=> AMP + Diphosphate + Pantothenate (R02473, EC 6.3.2.1). Catalysed by pantoate--beta-alanine ligase: panC (FIU93_02640).

Further reactions:
* 3-Aminopropanal => beta-Alanine. 3-Aminopropanal + NAD+ + H2O <=> beta-Alanine + NADH + H+ (R00904, EC 1.2.1.3). Catalysed by aldehyde dehydrogenase (NAD+): gbsA2 (FIU93_09255), ald2 (FIU93_16680), betB3 (FIU93_25300), gbsA3 (FIU93_28555).
* Pantetheine 4'-phosphate <=> Dephospho-CoA. Dephospho-CoA + H2O <=> Pantetheine 4'-phosphate + AMP (R03036, EC 3.6.1.9). Catalysed by nucleoside triphosphate diphosphatase: mazG (FIU93_20140).
* CoA + Apo-[acyl-carrier protein] => Acyl-carrier protein + Adenosine 3',5'-bisphosphate. CoA + Apo-[acyl-carrier protein] <=> Adenosine 3',5'-bisphosphate + Acyl-carrier protein (R01625, EC 2.7.8.7, 2.7.8.-). Catalysed by holo-[acyl-carrier protein] synthase: acpS (FIU93_24795); 4'-phosphopantetheinyl transferase: sfp (FIU93_23095).
* Pyruvate => (S)-2-Acetolactate. (S)-2-Acetolactate + CO2 <=> 2 Pyruvate (R00226, EC 2.2.1.6). Catalysed by acetolactate synthase I/II/III large subunit: xsc (FIU93_01340), ilvG (FIU93_01360), alsS (FIU93_02690), aruI (FIU93_14275), ilvI2 (FIU93_15340); acetolactate synthase I/III small subunit: ilvH (FIU93_15335).
* (S)-2-Acetolactate => (R)-2,3-Dihydroxy-3-methylbutanoate. (R)-2,3-Dihydroxy-3-methylbutanoate + NADP+ <=> (S)-2-Acetolactate + NADPH + H+ (R04439, EC 1.1.1.86). Catalysed by ketol-acid reductoisomerase: ilvC (FIU93_15155).
* (R)-2,3-Dihydroxy-3-methylbutanoate => 3-Methyl-2-oxobutanoic acid. (R)-2,3-Dihydroxy-3-methylbutanoate <=> 3-Methyl-2-oxobutanoic acid + H2O (R04441, EC 4.2.1.9). Catalysed by dihydroxy-acid dehydratase: ilvD (FIU93_23325).
* Pantetheine => Pantetheine 4'-phosphate. ATP + Pantetheine <=> ADP + Pantetheine 4'-phosphate (R02971, EC 2.7.1.33). Catalysed by type I pantothenate kinase: coaA.
* N-((R)-Pantothenoyl)-L-cysteine => (R)-4'-Phosphopantothenoyl-L-cysteine. ATP + N-((R)-Pantothenoyl)-L-cysteine <=> ADP + (R)-4'-Phosphopantothenoyl-L-cysteine (R04391, EC 2.7.1.33). Catalysed by type I pantothenate kinase: coaA.

Modules complete in this genome:
* Valine/isoleucine biosynthesis, pyruvate => valine / 2-oxobutanoate => isoleucine (M00019)
* Pyrimidine degradation, uracil => beta-alanine, thymine => 3-aminoisobutanoate (M00046)
* Coenzyme A biosynthesis, pantothenate => CoA (M00120)
